# Secondary metabolism > terpenoids > cycloartenol biosynthesis > cycloartenol synthase

Organism: Physcomitrium patens
Source: MapMan bin assignment (PLAZA 5.0)

Genes assigned to this bin (1):
- LOC112295262 (cycloartenol synthase)

Identifier: 9.1.5.3
Parent bin: Secondary metabolism > terpenoids > cycloartenol biosynthesis
